Organism: Humulus lupulus
Source: PlantRegMap (part 1 of 2)
Method: promoter scan with the factor's binding motif, no further support

Genes with the motif in their promoter (1977):
HL.SW.v1.0.G000044, HL.SW.v1.0.G000056, HL.SW.v1.0.G000062, HL.SW.v1.0.G000071, HL.SW.v1.0.G000096, HL.SW.v1.0.G000110, HL.SW.v1.0.G000111, HL.SW.v1.0.G000137, HL.SW.v1.0.G000150, HL.SW.v1.0.G000161, HL.SW.v1.0.G000163, HL.SW.v1.0.G000204, HL.SW.v1.0.G000205, HL.SW.v1.0.G000252, HL.SW.v1.0.G000253, HL.SW.v1.0.G000255, HL.SW.v1.0.G000295, HL.SW.v1.0.G000302, HL.SW.v1.0.G000336, HL.SW.v1.0.G000349, HL.SW.v1.0.G000368, HL.SW.v1.0.G000372, HL.SW.v1.0.G000382, HL.SW.v1.0.G000423, HL.SW.v1.0.G000433,
HL.SW.v1.0.G000453, HL.SW.v1.0.G000457, HL.SW.v1.0.G000473, HL.SW.v1.0.G000519, HL.SW.v1.0.G000561, HL.SW.v1.0.G000588, HL.SW.v1.0.G000598, HL.SW.v1.0.G000602, HL.SW.v1.0.G000621, HL.SW.v1.0.G000624, HL.SW.v1.0.G000641, HL.SW.v1.0.G000643, HL.SW.v1.0.G000665, HL.SW.v1.0.G000678, HL.SW.v1.0.G000680, HL.SW.v1.0.G000710, HL.SW.v1.0.G000715, HL.SW.v1.0.G000749, HL.SW.v1.0.G000822, HL.SW.v1.0.G000894, HL.SW.v1.0.G000984, HL.SW.v1.0.G000987, HL.SW.v1.0.G000995, HL.SW.v1.0.G001001, HL.SW.v1.0.G001002,
HL.SW.v1.0.G001004, HL.SW.v1.0.G001027, HL.SW.v1.0.G001090, HL.SW.v1.0.G001184, HL.SW.v1.0.G001185, HL.SW.v1.0.G001204, HL.SW.v1.0.G001275, HL.SW.v1.0.G001298, HL.SW.v1.0.G001339, HL.SW.v1.0.G001363, HL.SW.v1.0.G001412, HL.SW.v1.0.G001417, HL.SW.v1.0.G001435, HL.SW.v1.0.G001490, HL.SW.v1.0.G001525, HL.SW.v1.0.G001557, HL.SW.v1.0.G001572, HL.SW.v1.0.G001574, HL.SW.v1.0.G001578, HL.SW.v1.0.G001598, HL.SW.v1.0.G001600, HL.SW.v1.0.G001621, HL.SW.v1.0.G001624, HL.SW.v1.0.G001631, HL.SW.v1.0.G001645,
HL.SW.v1.0.G001738, HL.SW.v1.0.G001769, HL.SW.v1.0.G001797, HL.SW.v1.0.G001825, HL.SW.v1.0.G001841, HL.SW.v1.0.G001846, HL.SW.v1.0.G001850, HL.SW.v1.0.G001875, HL.SW.v1.0.G001884, HL.SW.v1.0.G001888, HL.SW.v1.0.G001889, HL.SW.v1.0.G001970, HL.SW.v1.0.G002003, HL.SW.v1.0.G002012, HL.SW.v1.0.G002028, HL.SW.v1.0.G002060, HL.SW.v1.0.G002147, HL.SW.v1.0.G002165, HL.SW.v1.0.G002216, HL.SW.v1.0.G002231, HL.SW.v1.0.G002241, HL.SW.v1.0.G002244, HL.SW.v1.0.G002316, HL.SW.v1.0.G002317, HL.SW.v1.0.G002352,
HL.SW.v1.0.G002365, HL.SW.v1.0.G002367, HL.SW.v1.0.G002388, HL.SW.v1.0.G002424, HL.SW.v1.0.G002487, HL.SW.v1.0.G002526, HL.SW.v1.0.G002530, HL.SW.v1.0.G002533, HL.SW.v1.0.G002553, HL.SW.v1.0.G002594, HL.SW.v1.0.G002608, HL.SW.v1.0.G002609, HL.SW.v1.0.G002611, HL.SW.v1.0.G002635, HL.SW.v1.0.G002647, HL.SW.v1.0.G002805, HL.SW.v1.0.G002809, HL.SW.v1.0.G002811, HL.SW.v1.0.G002824, HL.SW.v1.0.G002829, HL.SW.v1.0.G002866, HL.SW.v1.0.G002894, HL.SW.v1.0.G002943, HL.SW.v1.0.G002947, HL.SW.v1.0.G002963,
HL.SW.v1.0.G002988, HL.SW.v1.0.G003009, HL.SW.v1.0.G003015, HL.SW.v1.0.G003024, HL.SW.v1.0.G003062, HL.SW.v1.0.G003070, HL.SW.v1.0.G003108, HL.SW.v1.0.G003109, HL.SW.v1.0.G003116, HL.SW.v1.0.G003117, HL.SW.v1.0.G003121, HL.SW.v1.0.G003146, HL.SW.v1.0.G003168, HL.SW.v1.0.G003172, HL.SW.v1.0.G003189, HL.SW.v1.0.G003191, HL.SW.v1.0.G003196, HL.SW.v1.0.G003211, HL.SW.v1.0.G003267, HL.SW.v1.0.G003271, HL.SW.v1.0.G003273, HL.SW.v1.0.G003280, HL.SW.v1.0.G003287, HL.SW.v1.0.G003304, HL.SW.v1.0.G003337,
HL.SW.v1.0.G003379, HL.SW.v1.0.G003412, HL.SW.v1.0.G003430, HL.SW.v1.0.G003444, HL.SW.v1.0.G003486, HL.SW.v1.0.G003504, HL.SW.v1.0.G003545, HL.SW.v1.0.G003553, HL.SW.v1.0.G003596, HL.SW.v1.0.G003636, HL.SW.v1.0.G003647, HL.SW.v1.0.G003652, HL.SW.v1.0.G003655, HL.SW.v1.0.G003684, HL.SW.v1.0.G003711, HL.SW.v1.0.G003714, HL.SW.v1.0.G003715, HL.SW.v1.0.G003724, HL.SW.v1.0.G003734, HL.SW.v1.0.G003743, HL.SW.v1.0.G003763, HL.SW.v1.0.G003789, HL.SW.v1.0.G003798, HL.SW.v1.0.G003815, HL.SW.v1.0.G003885,
HL.SW.v1.0.G003886, HL.SW.v1.0.G003941, HL.SW.v1.0.G004009, HL.SW.v1.0.G004029, HL.SW.v1.0.G004063, HL.SW.v1.0.G004110, HL.SW.v1.0.G004178, HL.SW.v1.0.G004185, HL.SW.v1.0.G004217, HL.SW.v1.0.G004226, HL.SW.v1.0.G004236, HL.SW.v1.0.G004252, HL.SW.v1.0.G004307, HL.SW.v1.0.G004349, HL.SW.v1.0.G004372, HL.SW.v1.0.G004391, HL.SW.v1.0.G004407, HL.SW.v1.0.G004413, HL.SW.v1.0.G004414, HL.SW.v1.0.G004434, HL.SW.v1.0.G004511, HL.SW.v1.0.G004546, HL.SW.v1.0.G004613, HL.SW.v1.0.G004684, HL.SW.v1.0.G004743,
HL.SW.v1.0.G004757, HL.SW.v1.0.G004785, HL.SW.v1.0.G004805, HL.SW.v1.0.G004826, HL.SW.v1.0.G004833, HL.SW.v1.0.G004834, HL.SW.v1.0.G004879, HL.SW.v1.0.G004885, HL.SW.v1.0.G004909, HL.SW.v1.0.G004960, HL.SW.v1.0.G004967, HL.SW.v1.0.G004969, HL.SW.v1.0.G004979, HL.SW.v1.0.G004994, HL.SW.v1.0.G005037, HL.SW.v1.0.G005054, HL.SW.v1.0.G005062, HL.SW.v1.0.G005111, HL.SW.v1.0.G005185, HL.SW.v1.0.G005218, HL.SW.v1.0.G005228, HL.SW.v1.0.G005231, HL.SW.v1.0.G005278, HL.SW.v1.0.G005315, HL.SW.v1.0.G005327,
HL.SW.v1.0.G005332, HL.SW.v1.0.G005355, HL.SW.v1.0.G005395, HL.SW.v1.0.G005402, HL.SW.v1.0.G005432, HL.SW.v1.0.G005436, HL.SW.v1.0.G005443, HL.SW.v1.0.G005460, HL.SW.v1.0.G005524, HL.SW.v1.0.G005565, HL.SW.v1.0.G005593, HL.SW.v1.0.G005599, HL.SW.v1.0.G005600, HL.SW.v1.0.G005601, HL.SW.v1.0.G005611, HL.SW.v1.0.G005694, HL.SW.v1.0.G005696, HL.SW.v1.0.G005736, HL.SW.v1.0.G005748, HL.SW.v1.0.G005758, HL.SW.v1.0.G005759, HL.SW.v1.0.G005762, HL.SW.v1.0.G005801, HL.SW.v1.0.G005803, HL.SW.v1.0.G005805,
HL.SW.v1.0.G005812, HL.SW.v1.0.G005819, HL.SW.v1.0.G005846, HL.SW.v1.0.G005892, HL.SW.v1.0.G005894, HL.SW.v1.0.G005919, HL.SW.v1.0.G005990, HL.SW.v1.0.G006031, HL.SW.v1.0.G006064, HL.SW.v1.0.G006123, HL.SW.v1.0.G006128, HL.SW.v1.0.G006129, HL.SW.v1.0.G006153, HL.SW.v1.0.G006159, HL.SW.v1.0.G006160, HL.SW.v1.0.G006189, HL.SW.v1.0.G006266, HL.SW.v1.0.G006289, HL.SW.v1.0.G006350, HL.SW.v1.0.G006355, HL.SW.v1.0.G006375, HL.SW.v1.0.G006393, HL.SW.v1.0.G006406, HL.SW.v1.0.G006408, HL.SW.v1.0.G006412,
HL.SW.v1.0.G006415, HL.SW.v1.0.G006422, HL.SW.v1.0.G006472, HL.SW.v1.0.G006558, HL.SW.v1.0.G006599, HL.SW.v1.0.G006631, HL.SW.v1.0.G006632, HL.SW.v1.0.G006684, HL.SW.v1.0.G006687, HL.SW.v1.0.G006760, HL.SW.v1.0.G006764, HL.SW.v1.0.G006776, HL.SW.v1.0.G006795, HL.SW.v1.0.G006799, HL.SW.v1.0.G006827, HL.SW.v1.0.G006841, HL.SW.v1.0.G006847, HL.SW.v1.0.G006884, HL.SW.v1.0.G006901, HL.SW.v1.0.G006905, HL.SW.v1.0.G006917, HL.SW.v1.0.G006958, HL.SW.v1.0.G007024, HL.SW.v1.0.G007025, HL.SW.v1.0.G007083,
HL.SW.v1.0.G007106, HL.SW.v1.0.G007181, HL.SW.v1.0.G007226, HL.SW.v1.0.G007255, HL.SW.v1.0.G007258, HL.SW.v1.0.G007268, HL.SW.v1.0.G007274, HL.SW.v1.0.G007285, HL.SW.v1.0.G007297, HL.SW.v1.0.G007303, HL.SW.v1.0.G007317, HL.SW.v1.0.G007363, HL.SW.v1.0.G007371, HL.SW.v1.0.G007378, HL.SW.v1.0.G007384, HL.SW.v1.0.G007400, HL.SW.v1.0.G007407, HL.SW.v1.0.G007408, HL.SW.v1.0.G007448, HL.SW.v1.0.G007473, HL.SW.v1.0.G007476, HL.SW.v1.0.G007524, HL.SW.v1.0.G007534, HL.SW.v1.0.G007557, HL.SW.v1.0.G007562,
HL.SW.v1.0.G007571, HL.SW.v1.0.G007574, HL.SW.v1.0.G007591, HL.SW.v1.0.G007607, HL.SW.v1.0.G007656, HL.SW.v1.0.G007658, HL.SW.v1.0.G007675, HL.SW.v1.0.G007678, HL.SW.v1.0.G007708, HL.SW.v1.0.G007715, HL.SW.v1.0.G007720, HL.SW.v1.0.G007737, HL.SW.v1.0.G007740, HL.SW.v1.0.G007877, HL.SW.v1.0.G007956, HL.SW.v1.0.G007962, HL.SW.v1.0.G008000, HL.SW.v1.0.G008032, HL.SW.v1.0.G008047, HL.SW.v1.0.G008050, HL.SW.v1.0.G008072, HL.SW.v1.0.G008076, HL.SW.v1.0.G008079, HL.SW.v1.0.G008115, HL.SW.v1.0.G008119,
HL.SW.v1.0.G008128, HL.SW.v1.0.G008168, HL.SW.v1.0.G008203, HL.SW.v1.0.G008220, HL.SW.v1.0.G008221, HL.SW.v1.0.G008222, HL.SW.v1.0.G008237, HL.SW.v1.0.G008248, HL.SW.v1.0.G008257, HL.SW.v1.0.G008283, HL.SW.v1.0.G008285, HL.SW.v1.0.G008411, HL.SW.v1.0.G008420, HL.SW.v1.0.G008468, HL.SW.v1.0.G008478, HL.SW.v1.0.G008482, HL.SW.v1.0.G008499, HL.SW.v1.0.G008510, HL.SW.v1.0.G008622, HL.SW.v1.0.G008631, HL.SW.v1.0.G008650, HL.SW.v1.0.G008676, HL.SW.v1.0.G008707, HL.SW.v1.0.G008708, HL.SW.v1.0.G008732,
HL.SW.v1.0.G008785, HL.SW.v1.0.G008788, HL.SW.v1.0.G008834, HL.SW.v1.0.G008838, HL.SW.v1.0.G008839, HL.SW.v1.0.G008843, HL.SW.v1.0.G008870, HL.SW.v1.0.G008897, HL.SW.v1.0.G008944, HL.SW.v1.0.G008954, HL.SW.v1.0.G008961, HL.SW.v1.0.G009026, HL.SW.v1.0.G009053, HL.SW.v1.0.G009067, HL.SW.v1.0.G009085, HL.SW.v1.0.G009110, HL.SW.v1.0.G009134, HL.SW.v1.0.G009165, HL.SW.v1.0.G009223, HL.SW.v1.0.G009224, HL.SW.v1.0.G009253, HL.SW.v1.0.G009266, HL.SW.v1.0.G009276, HL.SW.v1.0.G009285, HL.SW.v1.0.G009329,
HL.SW.v1.0.G009360, HL.SW.v1.0.G009361, HL.SW.v1.0.G009362, HL.SW.v1.0.G009435, HL.SW.v1.0.G009437, HL.SW.v1.0.G009447, HL.SW.v1.0.G009457, HL.SW.v1.0.G009471, HL.SW.v1.0.G009492, HL.SW.v1.0.G009501, HL.SW.v1.0.G009511, HL.SW.v1.0.G009538, HL.SW.v1.0.G009559, HL.SW.v1.0.G009596, HL.SW.v1.0.G009618, HL.SW.v1.0.G009662, HL.SW.v1.0.G009687, HL.SW.v1.0.G009717, HL.SW.v1.0.G009743, HL.SW.v1.0.G009821, HL.SW.v1.0.G009890, HL.SW.v1.0.G009902, HL.SW.v1.0.G009907, HL.SW.v1.0.G009912, HL.SW.v1.0.G009949,
HL.SW.v1.0.G009999, HL.SW.v1.0.G010009, HL.SW.v1.0.G010019, HL.SW.v1.0.G010023, HL.SW.v1.0.G010029, HL.SW.v1.0.G010031, HL.SW.v1.0.G010065, HL.SW.v1.0.G010092, HL.SW.v1.0.G010103, HL.SW.v1.0.G010117, HL.SW.v1.0.G010124, HL.SW.v1.0.G010131, HL.SW.v1.0.G010148, HL.SW.v1.0.G010282, HL.SW.v1.0.G010301, HL.SW.v1.0.G010303, HL.SW.v1.0.G010311, HL.SW.v1.0.G010322, HL.SW.v1.0.G010362, HL.SW.v1.0.G010398, HL.SW.v1.0.G010408, HL.SW.v1.0.G010410, HL.SW.v1.0.G010448, HL.SW.v1.0.G010460, HL.SW.v1.0.G010479,
HL.SW.v1.0.G010485, HL.SW.v1.0.G010523, HL.SW.v1.0.G010575, HL.SW.v1.0.G010594, HL.SW.v1.0.G010595, HL.SW.v1.0.G010614, HL.SW.v1.0.G010621, HL.SW.v1.0.G010625, HL.SW.v1.0.G010659, HL.SW.v1.0.G010663, HL.SW.v1.0.G010666, HL.SW.v1.0.G010674, HL.SW.v1.0.G010676, HL.SW.v1.0.G010769, HL.SW.v1.0.G010807, HL.SW.v1.0.G010811, HL.SW.v1.0.G010871, HL.SW.v1.0.G010934, HL.SW.v1.0.G010955, HL.SW.v1.0.G010966, HL.SW.v1.0.G011049, HL.SW.v1.0.G011065, HL.SW.v1.0.G011076, HL.SW.v1.0.G011082, HL.SW.v1.0.G011174,
HL.SW.v1.0.G011220, HL.SW.v1.0.G011225, HL.SW.v1.0.G011237, HL.SW.v1.0.G011242, HL.SW.v1.0.G011251, HL.SW.v1.0.G011270, HL.SW.v1.0.G011277, HL.SW.v1.0.G011279, HL.SW.v1.0.G011316, HL.SW.v1.0.G011327, HL.SW.v1.0.G011419, HL.SW.v1.0.G011454, HL.SW.v1.0.G011485, HL.SW.v1.0.G011496, HL.SW.v1.0.G011538, HL.SW.v1.0.G011554, HL.SW.v1.0.G011589, HL.SW.v1.0.G011597, HL.SW.v1.0.G011603, HL.SW.v1.0.G011625, HL.SW.v1.0.G011629, HL.SW.v1.0.G011634, HL.SW.v1.0.G011664, HL.SW.v1.0.G011726, HL.SW.v1.0.G011739,
HL.SW.v1.0.G011808, HL.SW.v1.0.G011852, HL.SW.v1.0.G011858, HL.SW.v1.0.G011881, HL.SW.v1.0.G011902, HL.SW.v1.0.G011909, HL.SW.v1.0.G011932, HL.SW.v1.0.G011948, HL.SW.v1.0.G011958, HL.SW.v1.0.G011999, HL.SW.v1.0.G012026, HL.SW.v1.0.G012031, HL.SW.v1.0.G012050, HL.SW.v1.0.G012074, HL.SW.v1.0.G012084, HL.SW.v1.0.G012175, HL.SW.v1.0.G012180, HL.SW.v1.0.G012213, HL.SW.v1.0.G012223, HL.SW.v1.0.G012244, HL.SW.v1.0.G012316, HL.SW.v1.0.G012322, HL.SW.v1.0.G012393, HL.SW.v1.0.G012424, HL.SW.v1.0.G012433,
HL.SW.v1.0.G012451, HL.SW.v1.0.G012477, HL.SW.v1.0.G012503, HL.SW.v1.0.G012564, HL.SW.v1.0.G012598, HL.SW.v1.0.G012635, HL.SW.v1.0.G012648, HL.SW.v1.0.G012663, HL.SW.v1.0.G012676, HL.SW.v1.0.G012728, HL.SW.v1.0.G012781, HL.SW.v1.0.G012784, HL.SW.v1.0.G012795, HL.SW.v1.0.G012807, HL.SW.v1.0.G012814, HL.SW.v1.0.G012846, HL.SW.v1.0.G012863, HL.SW.v1.0.G012949, HL.SW.v1.0.G012958, HL.SW.v1.0.G012964, HL.SW.v1.0.G012965, HL.SW.v1.0.G012968, HL.SW.v1.0.G012980, HL.SW.v1.0.G013063, HL.SW.v1.0.G013090,
HL.SW.v1.0.G013095, HL.SW.v1.0.G013113, HL.SW.v1.0.G013126, HL.SW.v1.0.G013139, HL.SW.v1.0.G013197, HL.SW.v1.0.G013205, HL.SW.v1.0.G013206, HL.SW.v1.0.G013208, HL.SW.v1.0.G013212, HL.SW.v1.0.G013214, HL.SW.v1.0.G013226, HL.SW.v1.0.G013236, HL.SW.v1.0.G013242, HL.SW.v1.0.G013284, HL.SW.v1.0.G013312, HL.SW.v1.0.G013328, HL.SW.v1.0.G013381, HL.SW.v1.0.G013404, HL.SW.v1.0.G013408, HL.SW.v1.0.G013416, HL.SW.v1.0.G013420, HL.SW.v1.0.G013439, HL.SW.v1.0.G013444, HL.SW.v1.0.G013458, HL.SW.v1.0.G013481,
HL.SW.v1.0.G013486, HL.SW.v1.0.G013489, HL.SW.v1.0.G013546, HL.SW.v1.0.G013607, HL.SW.v1.0.G013629, HL.SW.v1.0.G013648, HL.SW.v1.0.G013649, HL.SW.v1.0.G013652, HL.SW.v1.0.G013657, HL.SW.v1.0.G013700, HL.SW.v1.0.G013745, HL.SW.v1.0.G013783, HL.SW.v1.0.G013788, HL.SW.v1.0.G013795, HL.SW.v1.0.G013835, HL.SW.v1.0.G013885, HL.SW.v1.0.G013892, HL.SW.v1.0.G013893, HL.SW.v1.0.G013906, HL.SW.v1.0.G013908, HL.SW.v1.0.G013933, HL.SW.v1.0.G013940, HL.SW.v1.0.G013949, HL.SW.v1.0.G013974, HL.SW.v1.0.G013976,
HL.SW.v1.0.G013985, HL.SW.v1.0.G013995, HL.SW.v1.0.G013998, HL.SW.v1.0.G014028, HL.SW.v1.0.G014065, HL.SW.v1.0.G014111, HL.SW.v1.0.G014188, HL.SW.v1.0.G014201, HL.SW.v1.0.G014228, HL.SW.v1.0.G014305, HL.SW.v1.0.G014323, HL.SW.v1.0.G014329, HL.SW.v1.0.G014373, HL.SW.v1.0.G014375, HL.SW.v1.0.G014377, HL.SW.v1.0.G014411, HL.SW.v1.0.G014416, HL.SW.v1.0.G014422, HL.SW.v1.0.G014460, HL.SW.v1.0.G014462, HL.SW.v1.0.G014465, HL.SW.v1.0.G014472, HL.SW.v1.0.G014473, HL.SW.v1.0.G014517, HL.SW.v1.0.G014528,
HL.SW.v1.0.G014552, HL.SW.v1.0.G014567, HL.SW.v1.0.G014574, HL.SW.v1.0.G014595, HL.SW.v1.0.G014597, HL.SW.v1.0.G014599, HL.SW.v1.0.G014636, HL.SW.v1.0.G014637, HL.SW.v1.0.G014679, HL.SW.v1.0.G014687, HL.SW.v1.0.G014711, HL.SW.v1.0.G014745, HL.SW.v1.0.G014754, HL.SW.v1.0.G014779, HL.SW.v1.0.G014809, HL.SW.v1.0.G014810, HL.SW.v1.0.G014844, HL.SW.v1.0.G014875, HL.SW.v1.0.G014889, HL.SW.v1.0.G014923, HL.SW.v1.0.G014935, HL.SW.v1.0.G014946, HL.SW.v1.0.G014997, HL.SW.v1.0.G015019, HL.SW.v1.0.G015060,
HL.SW.v1.0.G015080, HL.SW.v1.0.G015102, HL.SW.v1.0.G015126, HL.SW.v1.0.G015147, HL.SW.v1.0.G015155, HL.SW.v1.0.G015160, HL.SW.v1.0.G015174, HL.SW.v1.0.G015175, HL.SW.v1.0.G015188, HL.SW.v1.0.G015206, HL.SW.v1.0.G015219, HL.SW.v1.0.G015220, HL.SW.v1.0.G015270, HL.SW.v1.0.G015274, HL.SW.v1.0.G015279, HL.SW.v1.0.G015294, HL.SW.v1.0.G015304, HL.SW.v1.0.G015307, HL.SW.v1.0.G015330, HL.SW.v1.0.G015331, HL.SW.v1.0.G015383, HL.SW.v1.0.G015408, HL.SW.v1.0.G015433, HL.SW.v1.0.G015453, HL.SW.v1.0.G015464,
HL.SW.v1.0.G015545, HL.SW.v1.0.G015546, HL.SW.v1.0.G015581, HL.SW.v1.0.G015586, HL.SW.v1.0.G015616, HL.SW.v1.0.G015634, HL.SW.v1.0.G015657, HL.SW.v1.0.G015676, HL.SW.v1.0.G015677, HL.SW.v1.0.G015768, HL.SW.v1.0.G015783, HL.SW.v1.0.G015827, HL.SW.v1.0.G015830, HL.SW.v1.0.G015933, HL.SW.v1.0.G015935, HL.SW.v1.0.G015943, HL.SW.v1.0.G015984, HL.SW.v1.0.G015985, HL.SW.v1.0.G016015, HL.SW.v1.0.G016057, HL.SW.v1.0.G016080, HL.SW.v1.0.G016167, HL.SW.v1.0.G016177, HL.SW.v1.0.G016187, HL.SW.v1.0.G016193,
HL.SW.v1.0.G016237, HL.SW.v1.0.G016243, HL.SW.v1.0.G016312, HL.SW.v1.0.G016337, HL.SW.v1.0.G016349, HL.SW.v1.0.G016361, HL.SW.v1.0.G016418, HL.SW.v1.0.G016427, HL.SW.v1.0.G016454, HL.SW.v1.0.G016519, HL.SW.v1.0.G016540, HL.SW.v1.0.G016545, HL.SW.v1.0.G016555, HL.SW.v1.0.G016589, HL.SW.v1.0.G016631, HL.SW.v1.0.G016667, HL.SW.v1.0.G016677, HL.SW.v1.0.G016678, HL.SW.v1.0.G016695, HL.SW.v1.0.G016709, HL.SW.v1.0.G016713, HL.SW.v1.0.G016754, HL.SW.v1.0.G016763, HL.SW.v1.0.G016774, HL.SW.v1.0.G016830,
HL.SW.v1.0.G016981, HL.SW.v1.0.G017018, HL.SW.v1.0.G017023, HL.SW.v1.0.G017035, HL.SW.v1.0.G017044, HL.SW.v1.0.G017100, HL.SW.v1.0.G017103, HL.SW.v1.0.G017129, HL.SW.v1.0.G017153, HL.SW.v1.0.G017245, HL.SW.v1.0.G017254, HL.SW.v1.0.G017260, HL.SW.v1.0.G017270, HL.SW.v1.0.G017271, HL.SW.v1.0.G017303, HL.SW.v1.0.G017322, HL.SW.v1.0.G017372, HL.SW.v1.0.G017390, HL.SW.v1.0.G017404, HL.SW.v1.0.G017420, HL.SW.v1.0.G017505, HL.SW.v1.0.G017538, HL.SW.v1.0.G017557, HL.SW.v1.0.G017558, HL.SW.v1.0.G017559,
HL.SW.v1.0.G017561, HL.SW.v1.0.G017686, HL.SW.v1.0.G017726, HL.SW.v1.0.G017768, HL.SW.v1.0.G017826, HL.SW.v1.0.G017838, HL.SW.v1.0.G017922, HL.SW.v1.0.G017929, HL.SW.v1.0.G017950, HL.SW.v1.0.G017978, HL.SW.v1.0.G017994, HL.SW.v1.0.G018047, HL.SW.v1.0.G018049, HL.SW.v1.0.G018051, HL.SW.v1.0.G018055, HL.SW.v1.0.G018082, HL.SW.v1.0.G018087, HL.SW.v1.0.G018099, HL.SW.v1.0.G018100, HL.SW.v1.0.G018141, HL.SW.v1.0.G018150, HL.SW.v1.0.G018161, HL.SW.v1.0.G018220, HL.SW.v1.0.G018242, HL.SW.v1.0.G018268,
HL.SW.v1.0.G018275, HL.SW.v1.0.G018286, HL.SW.v1.0.G018289, HL.SW.v1.0.G018292, HL.SW.v1.0.G018297, HL.SW.v1.0.G018309, HL.SW.v1.0.G018356, HL.SW.v1.0.G018392, HL.SW.v1.0.G018395, HL.SW.v1.0.G018433, HL.SW.v1.0.G018459, HL.SW.v1.0.G018624, HL.SW.v1.0.G018691, HL.SW.v1.0.G018723, HL.SW.v1.0.G018729, HL.SW.v1.0.G018736, HL.SW.v1.0.G018743, HL.SW.v1.0.G018806, HL.SW.v1.0.G018825, HL.SW.v1.0.G018831, HL.SW.v1.0.G018872, HL.SW.v1.0.G018874, HL.SW.v1.0.G018878, HL.SW.v1.0.G018892, HL.SW.v1.0.G018946,
HL.SW.v1.0.G018947, HL.SW.v1.0.G018983, HL.SW.v1.0.G018997, HL.SW.v1.0.G019005, HL.SW.v1.0.G019034, HL.SW.v1.0.G019063, HL.SW.v1.0.G019109, HL.SW.v1.0.G019111, HL.SW.v1.0.G019151, HL.SW.v1.0.G019186, HL.SW.v1.0.G019220, HL.SW.v1.0.G019221, HL.SW.v1.0.G019234, HL.SW.v1.0.G019249, HL.SW.v1.0.G019268, HL.SW.v1.0.G019295, HL.SW.v1.0.G019324, HL.SW.v1.0.G019335, HL.SW.v1.0.G019402, HL.SW.v1.0.G019512, HL.SW.v1.0.G019526, HL.SW.v1.0.G019528, HL.SW.v1.0.G019533, HL.SW.v1.0.G019574, HL.SW.v1.0.G019611,
HL.SW.v1.0.G019612, HL.SW.v1.0.G019624, HL.SW.v1.0.G019678, HL.SW.v1.0.G019720, HL.SW.v1.0.G019755, HL.SW.v1.0.G019779, HL.SW.v1.0.G019781, HL.SW.v1.0.G019784, HL.SW.v1.0.G019816, HL.SW.v1.0.G019930, HL.SW.v1.0.G019984, HL.SW.v1.0.G020001, HL.SW.v1.0.G020007, HL.SW.v1.0.G020040, HL.SW.v1.0.G020071, HL.SW.v1.0.G020078, HL.SW.v1.0.G020089, HL.SW.v1.0.G020102, HL.SW.v1.0.G020139, HL.SW.v1.0.G020208, HL.SW.v1.0.G020215, HL.SW.v1.0.G020282, HL.SW.v1.0.G020311, HL.SW.v1.0.G020333, HL.SW.v1.0.G020349,
HL.SW.v1.0.G020401, HL.SW.v1.0.G020402, HL.SW.v1.0.G020426, HL.SW.v1.0.G020453, HL.SW.v1.0.G020467, HL.SW.v1.0.G020496, HL.SW.v1.0.G020502, HL.SW.v1.0.G020579, HL.SW.v1.0.G020657, HL.SW.v1.0.G020704, HL.SW.v1.0.G020716, HL.SW.v1.0.G020739, HL.SW.v1.0.G020745, HL.SW.v1.0.G020746, HL.SW.v1.0.G020770, HL.SW.v1.0.G020773, HL.SW.v1.0.G020774, HL.SW.v1.0.G020789, HL.SW.v1.0.G020790, HL.SW.v1.0.G020801, HL.SW.v1.0.G020806, HL.SW.v1.0.G020853, HL.SW.v1.0.G020888, HL.SW.v1.0.G020912, HL.SW.v1.0.G020921,
HL.SW.v1.0.G020946, HL.SW.v1.0.G020950, HL.SW.v1.0.G020953, HL.SW.v1.0.G020963, HL.SW.v1.0.G021017, HL.SW.v1.0.G021034, HL.SW.v1.0.G021052, HL.SW.v1.0.G021079, HL.SW.v1.0.G021084, HL.SW.v1.0.G021148, HL.SW.v1.0.G021157, HL.SW.v1.0.G021170, HL.SW.v1.0.G021172, HL.SW.v1.0.G021191, HL.SW.v1.0.G021283, HL.SW.v1.0.G021307, HL.SW.v1.0.G021311, HL.SW.v1.0.G021327, HL.SW.v1.0.G021337, HL.SW.v1.0.G021341, HL.SW.v1.0.G021385, HL.SW.v1.0.G021386, HL.SW.v1.0.G021411, HL.SW.v1.0.G021461, HL.SW.v1.0.G021462,
HL.SW.v1.0.G021544, HL.SW.v1.0.G021571, HL.SW.v1.0.G021575, HL.SW.v1.0.G021580, HL.SW.v1.0.G021595, HL.SW.v1.0.G021686, HL.SW.v1.0.G021690, HL.SW.v1.0.G021700, HL.SW.v1.0.G021718, HL.SW.v1.0.G021726, HL.SW.v1.0.G021749, HL.SW.v1.0.G021754, HL.SW.v1.0.G021759, HL.SW.v1.0.G021789, HL.SW.v1.0.G021808, HL.SW.v1.0.G021843, HL.SW.v1.0.G021858, HL.SW.v1.0.G021869, HL.SW.v1.0.G021890, HL.SW.v1.0.G021903, HL.SW.v1.0.G021913, HL.SW.v1.0.G021922, HL.SW.v1.0.G021924, HL.SW.v1.0.G021958, HL.SW.v1.0.G022075,
HL.SW.v1.0.G022077, HL.SW.v1.0.G022078, HL.SW.v1.0.G022128, HL.SW.v1.0.G022265, HL.SW.v1.0.G022294, HL.SW.v1.0.G022315, HL.SW.v1.0.G022344, HL.SW.v1.0.G022365, HL.SW.v1.0.G022378, HL.SW.v1.0.G022384, HL.SW.v1.0.G022423, HL.SW.v1.0.G022449, HL.SW.v1.0.G022518, HL.SW.v1.0.G022571, HL.SW.v1.0.G022609, HL.SW.v1.0.G022611, HL.SW.v1.0.G022624, HL.SW.v1.0.G022625, HL.SW.v1.0.G022657, HL.SW.v1.0.G022692, HL.SW.v1.0.G022709, HL.SW.v1.0.G022712, HL.SW.v1.0.G022723, HL.SW.v1.0.G022729, HL.SW.v1.0.G022734,
HL.SW.v1.0.G022739, HL.SW.v1.0.G022753, HL.SW.v1.0.G022828, HL.SW.v1.0.G022840, HL.SW.v1.0.G022841, HL.SW.v1.0.G022891, HL.SW.v1.0.G022946, HL.SW.v1.0.G022996, HL.SW.v1.0.G023020, HL.SW.v1.0.G023025, HL.SW.v1.0.G023031, HL.SW.v1.0.G023035, HL.SW.v1.0.G023119, HL.SW.v1.0.G023128, HL.SW.v1.0.G023129, HL.SW.v1.0.G023144, HL.SW.v1.0.G023172, HL.SW.v1.0.G023175, HL.SW.v1.0.G023181, HL.SW.v1.0.G023227, HL.SW.v1.0.G023270, HL.SW.v1.0.G023322, HL.SW.v1.0.G023331, HL.SW.v1.0.G023332, HL.SW.v1.0.G023344,
HL.SW.v1.0.G023414, HL.SW.v1.0.G023430, HL.SW.v1.0.G023469, HL.SW.v1.0.G023471, HL.SW.v1.0.G023474, HL.SW.v1.0.G023500, HL.SW.v1.0.G023588, HL.SW.v1.0.G023596, HL.SW.v1.0.G023624, HL.SW.v1.0.G023625, HL.SW.v1.0.G023648, HL.SW.v1.0.G023661, HL.SW.v1.0.G023758, HL.SW.v1.0.G023770, HL.SW.v1.0.G023828, HL.SW.v1.0.G023859, HL.SW.v1.0.G023887, HL.SW.v1.0.G023894, HL.SW.v1.0.G023920, HL.SW.v1.0.G023923, HL.SW.v1.0.G023937, HL.SW.v1.0.G023938, HL.SW.v1.0.G023962, HL.SW.v1.0.G023989, HL.SW.v1.0.G024020

Regulon: HL.SW.v1.0.G029633 targets
